# Vesicle trafficking > post-Golgi trafficking > target membrane fusion

Organism: Tarenaya hassleriana
Source: MapMan bin assignment (PLAZA 5.0)

Vesicle trafficking > post-Golgi trafficking > target membrane fusion > membrane fusion complexes (74):
THA.LOC104812405, THA.LOC104811915, THA.LOC104822099, THA.LOC104799553, THA.LOC104816095, THA.LOC104818335, THA.LOC104817305, THA.LOC104801035, THA.LOC104807941, THA.LOC104806695, THA.LOC104809548, THA.LOC104816328, THA.LOC104807934, THA.LOC104825954, THA.LOC104802621, THA.LOC104826116, THA.LOC104810405, THA.LOC104804237, THA.LOC104825149, THA.LOC104807460, THA.LOC104805482, THA.LOC104799240, THA.LOC104820574, THA.LOC104826114, THA.LOC104802844,
THA.LOC104802679, THA.LOC104801185, THA.LOC104821771, THA.LOC104816639, THA.LOC104804580, THA.LOC104798485, THA.LOC104820781, THA.LOC104805187, THA.LOC104802041, THA.LOC104818739, THA.LOC104815757, THA.LOC104816556, THA.LOC104801038, THA.LOC104815214, THA.LOC104814456, THA.LOC104824204, THA.LOC104812620, THA.LOC104801817, THA.LOC104820259, THA.LOC104822247, THA.LOC104817832, THA.LOC104826790, THA.LOC104818614, THA.LOC104823052, THA.LOC104818957,
THA.LOC104816565, THA.LOC104812436, THA.LOC104805796, THA.LOC104799495, THA.LOC104824430, THA.LOC104799973, THA.LOC104817228, THA.LOC104798335, THA.LOC104813083, THA.LOC104822906, THA.LOC104808740, THA.LOC104816025, THA.LOC104808157, THA.LOC104823778, THA.LOC104820588, THA.LOC104801293, THA.LOC104826526, THA.LOC104803650, THA.LOC104812634, THA.LOC104802459, THA.LOC104810923, THA.LOC104821492, THA.LOC104805769, THA.LOC104813543

Vesicle trafficking > post-Golgi trafficking > target membrane fusion > regulation (10):
- THA.LOC104825534
- THA.LOC104810036
- THA.LOC104812936
- THA.LOC104804294
- THA.LOC104819720
- THA.LOC104810133
- THA.LOC104823185
- THA.LOC104824344
- THA.LOC104826848
- THA.LOC104806293

Identifier: 22.3.5
Parent bin: Vesicle trafficking > post-Golgi trafficking
Child terms with annotated genes: Vesicle trafficking > post-Golgi trafficking > target membrane fusion > membrane fusion complexes (74); Vesicle trafficking > post-Golgi trafficking > target membrane fusion > regulation (10)
